Roseitalea-porphyridii (paromita98/RECONSTRUCTION-OF-GENOME-SCALE-METABOLIC-MODEL): 2,4-dinitrotoluene degradation
Organism: Roseitalea porphyridii
3 reactions and 7 genes.

reaction | equation | compartment | EC | gene rule | PMID
2-Methyl-3-oxopropanoate:NAD+ oxidoreductase (CoA-propanoylating) | NAD + CoA + 3-Oxo-2-methylpropanoate => CO2 + NADH + Propionyl-CoA | cytosol | 1.2.1.27 | NZ_CP036532_1_1265319_1264015 or NZ_CP036532_1_2038252_2039673 or NZ_CP036532_1_2249264_2247795 or NZ_CP036532_1_2386274_2384817 or NZ_CP036532_1_3283739_3282312 or NZ_CP036532_1_674097_675524 or NZ_CP036532_1_900495_899035 | -
3-Oxopropanoate:NAD+ oxidoreductase (decarboxylating, CoA-acetylating) | H2O + NAD + CoA + 3-Oxo-2-methylpropanoate => H+ + NADH + H2CO3 + Propionyl-CoA | cytosol | 1.2.1.27 | NZ_CP036532_1_1265319_1264015 or NZ_CP036532_1_2038252_2039673 or NZ_CP036532_1_2249264_2247795 or NZ_CP036532_1_2386274_2384817 or NZ_CP036532_1_3283739_3282312 or NZ_CP036532_1_674097_675524 or NZ_CP036532_1_900495_899035 | -
(S)-Methylmalonate semialdehyde:NAD+ oxidoreductase (CoA-propanoylating) | NAD + CoA + (2S)-2-methyl-3-oxopropanoate => CO2 + NADH + Propionyl-CoA | cytosol | 1.2.1.27 | NZ_CP036532_1_1265319_1264015 or NZ_CP036532_1_2038252_2039673 or NZ_CP036532_1_2249264_2247795 or NZ_CP036532_1_2386274_2384817 or NZ_CP036532_1_3283739_3282312 or NZ_CP036532_1_674097_675524 or NZ_CP036532_1_900495_899035 | -

Genes: NZ_CP036532_1_1265319_1264015, NZ_CP036532_1_2038252_2039673, NZ_CP036532_1_2249264_2247795, NZ_CP036532_1_2386274_2384817, NZ_CP036532_1_3283739_3282312, NZ_CP036532_1_674097_675524, NZ_CP036532_1_900495_899035